# retinitis pigmentosa 58

Organism: Mus musculus
Source: Rat Genome Database disease ontology annotations
Evidence codes: ISO sequence orthology

A retinitis pigmentosa that has material basis in mutation in the ZNF513 gene on chromosome 2p23.

Genes annotated directly (1):
- Zfp513 (zinc finger protein 513): ISO from OMIM; ISO from ClinVar PMID:20227676

Identifier: DOID:0110362
Synonyms: RP58; ZNF513-RELATED CONDITION
Parent terms: is a retinitis pigmentosa
